Planktothrix_rubescens_NIVA-CYA_407_net_KBase_model (jackmeersman/ComputationalBiologyResearch): Phenylalanine metabolism
Organism: Planktothrix rubescens
4 reactions and 5 genes.
The model file names no subsystems; reactions are grouped by the subsystem or pathway that their identifiers have in BiGG, VMH, KEGG or MetaCyc, so a group may be only a fragment of its pathway.

1. acetaldehyde:NAD+ oxidoreductase (CoA-acetylating), EC 1.2.1.10
   NAD + CoA + Acetaldehyde <=> NADH + Acetyl-CoA + H+  (cytosol_0)
   Genes: kb|g.208432.CDS.1369

2. L phenylalanine carboxy lyase phenylethylamine forming, EC 4.1.1.28, 4.1.1.53
   L-Phenylalanine + H+ => CO2 + Phenethylamine  (cytosol_0)
   Genes: kb|g.208432.CDS.1889

3. L-Phenylalanine:2-oxoglutarate aminotransferase, EC 2.6.1.1, 2.6.1.5, 2.6.1.57
   2-Oxoglutarate + L-Phenylalanine <=> L-Glutamate + Phenylpyruvate  (cytosol_0)
   Genes: ((kb|g.208432.CDS.4478)) or ((kb|g.208432.CDS.454))

4. Phenylpyruvate:oxygen oxidoreductase (hydroxylating,decarboxylating), EC 1.13.11.27
   O2 + Phenylpyruvate => CO2 + 2-Hydroxyphenylacetate  (cytosol_0)
   Genes: ((kb|g.208432.CDS.1108)) or ((kb|g.208432.CDS.1108))

Genes: kb|g.208432.CDS.1369, kb|g.208432.CDS.1108, kb|g.208432.CDS.1889, kb|g.208432.CDS.4478, kb|g.208432.CDS.454